A KEGG organism pathway
Organism: Muntiacus reevesi (Reeves' muntjac) (Eukaryotes > Animals > Mammals > Artiodactyla)
Genes are placed on KEGG's reference pathway by orthology. The organism may not use every step.

## Interactions and regulation (reference wiring, genes placed by orthology)
- CLTA group (CLTA, CLTB, CLTC, 136158905 [CLTA]) binds AP2A1 group (AP2A1, AP2A2, AP2B1, AP2M1, AP2S1).
- RAB3A binds RIMS1.
- STXBP1 binds STX1A group (STX1A, STX2, STX1B, STX3).
- STX1A group binds SNAP25.
- VAMP2 binds STX1A group.
- Calcium cation binds SYT1.
- STX1A group binds VAMP2.

## Genes
- DNM1 (136163744): (RefSeq) dynamin-1 isoform X1 [K01528; EC 3.6.5.5]
- DNM3 (136168356): (RefSeq) dynamin-3 isoform X1 [K01528; EC 3.6.5.5]
- ATP6V1H (136144947): V-type H+-transporting ATPase subunit H [K02144]
- ATP6V1A (136173645): V-type H+-transporting ATPase subunit A [K02145; EC 7.1.2.2]
- ATP6V0D2 (136144990): V-type H+-transporting ATPase subunit d [K02146]
- ATP6V0D1 (136161070): V-type H+-transporting ATPase subunit d [K02146]
- ATP6V1B1 (136164489): (RefSeq) V-type proton ATPase subunit B, kidney isoform [K02147]
- ATP6V1B2 (136176591): (RefSeq) V-type proton ATPase subunit B, brain isoform [K02147]
- ATP6V1C1 (136144809): V-type H+-transporting ATPase subunit C [K02148]
- ATP6V1C2 (136163838): V-type H+-transporting ATPase subunit C [K02148]
- ATP6V1D (136171473): V-type H+-transporting ATPase subunit D [K02149]
- ATP6V1E2 (136164414): V-type H+-transporting ATPase subunit E [K02150]
- ATP6V1E1 (136173578): V-type H+-transporting ATPase subunit E [K02150]
- ATP6V1F (136170750): V-type H+-transporting ATPase subunit F [K02151]
- 136147861: V-type H+-transporting ATPase subunit G [K02152]
- ATP6V1G2 (136151703): V-type H+-transporting ATPase subunit G [K02152]
- ATP6V1G3 (136169657): V-type H+-transporting ATPase subunit G [K02152]
- ATP6V1G1 (136176483): V-type H+-transporting ATPase subunit G [K02152]
- ATP6V0E1 (136146373): V-type H+-transporting ATPase subunit e [K02153]
- ATP6V0E2 (136170851): V-type H+-transporting ATPase subunit e [K02153]
- ATP6V0A2 (136146065): (RefSeq) V-type proton ATPase 116 kDa subunit a 2 [K02154]
- ATP6V0A1 (136150270): (RefSeq) V-type proton ATPase 116 kDa subunit a 1 isoform X1 [K02154]
- TCIRG1 (136169810): (RefSeq) V-type proton ATPase 116 kDa subunit a 3 [K02154]
- ATP6V0A4 (136170717): (RefSeq) V-type proton ATPase 116 kDa subunit a 4 isoform X1 [K02154]
- ATP6V0C (136160448): V-type H+-transporting ATPase 16kDa proteolipid subunit [K02155]
- ATP6V0B (136164505): V-type H+-transporting ATPase 21kDa proteolipid subunit [K03661]
- CACNA1A (136155664): voltage-dependent calcium channel P/Q type alpha-1A [K04344]
- STX1A (136160752): syntaxin 1A [K04560]
- CLTA (136148297): (RefSeq) clathrin light chain A isoform X1 [K04644]
- 136158905: clathrin light chain A-like [K04644]
- CLTB (136155969): clathrin light chain B [K04645]
- CLTC (136150313): (RefSeq) clathrin heavy chain 1 isoform X1 [K04646]
- CACNA1B (136155205): voltage-dependent calcium channel N type alpha-1B [K04849]
- SLC6A1 (136167863): solute carrier family 6 (neurotransmitter transporter, GABA) member 1 [K05034]
- SLC6A2 (136158675): solute carrier family 6 (neurotransmitter transporter, noradrenalin) member 2 [K05035]
- SLC6A3 (136146507): solute carrier family 6 (neurotransmitter transporter, dopamine) member 3 [K05036]
- SLC6A4 (136149710): solute carrier family 6 (neurotransmitter transporter, serotonin) member 4 [K05037]
- SLC6A9 (136164497): solute carrier family 6 (neurotransmitter transporter, glycine) member 5/9 [K05038]
- SLC6A5 (136168818): solute carrier family 6 (neurotransmitter transporter, glycine) member 5/9 [K05038]
- SLC6A11 (136167862): solute carrier family 6 (neurotransmitter transporter, GABA) member 11 [K05044]
- SLC6A12 (136160213): solute carrier family 6 (neurotransmitter transporter, betaine/GABA) member 12 [K05045]
- SLC6A13 (136160219): solute carrier family 6 (neurotransmitter transporter, GABA) member 13 [K05046]
- SLC1A1 (136148316): excitatory amino acid transporter 3 [K05612]
- SLC1A2 (136174123): solute carrier family 1 (glial high affinity glutamate transporter), member 2 [K05613]
- SLC1A3 (136146571): (RefSeq) excitatory amino acid transporter 1 isoform X1 [K05614]
- SLC1A6 (136165749): solute carrier family 1 (high affinity glutamate/aspartate transporter), member 6 [K05617]
- SLC1A7 (136151591): solute carrier family 1 (glutamate transporter), member 7 [K05618]
- NSF (136149801): vesicle-fusing ATPase [K06027; EC 3.6.4.6]
- RAB3A (136155570): (RefSeq) ras-related protein Rab-3A [K07882]
- SLC18A2 (136160154): MFS transporter, DHA1 family, solute carrier family 18 (vesicular amine transporter), member A1/2 [K08155]
- SLC18A1 (136176770): MFS transporter, DHA1 family, solute carrier family 18 (vesicular amine transporter), member A1/2 [K08155]
- STX2 (136145838): (RefSeq) syntaxin-2 isoform X1 [K08486]
- STX1B (136157394): (RefSeq) syntaxin-1B [K08486]
- STX3 (136176079): (RefSeq) syntaxin-3 isoform X1 [K08486]
- AP2A1 (136161550): (RefSeq) AP-2 complex subunit alpha-1 isoform X1 [K11824]
- AP2A2 (136169867): (RefSeq) AP-2 complex subunit alpha-2 isoform X1 [K11824]
- AP2B1 (136148966): AP-2 complex subunit beta-1 [K11825]
- AP2M1 (136173391): AP-2 complex subunit mu-1 [K11826]
- AP2S1 (136158836): AP-2 complex subunit sigma-1 [K11827]
- SLC17A7 (136158880): MFS transporter, ACS family, solute carrier family 17 (sodium-dependent inorganic phosphate cotransporter), member 6/7/8 [K12302]
- SLC17A8 (136159138): MFS transporter, ACS family, solute carrier family 17 (sodium-dependent inorganic phosphate cotransporter), member 6/7/8 [K12302]
- SLC17A6 (136168938): MFS transporter, ACS family, solute carrier family 17 (sodium-dependent inorganic phosphate cotransporter), member 6/7/8 [K12302]
- VAMP2 (136149783): vesicle-associated membrane protein 2 [K13504]
- SLC18A3 (136158179): MFS transporter, DHA1 family, solute carrier family 18 (vesicular acetylcholine transporter), member A3 [K14636]
- SLC32A1 (136157997): solute carrier family 32 (vesicular inhibitory amino acid transporter) [K15015]
- SYT1 (136167014): synaptotagmin-1 [K15290]
- RIMS1 (136150904): regulating synaptic membrane exocytosis protein 1 [K15291]
- STXBP1 (136163760): (RefSeq) syntaxin-binding protein 1 [K15292]
- UNC13B (136148392): protein unc-13 A/B/C [K15293]
- UNC13A (136165361): protein unc-13 A/B/C [K15293]
- UNC13C (136171736): protein unc-13 A/B/C [K15293]
- CPLX1 (136153007): complexin-1/2 [K15294]
- CPLX2 (136172439): complexin-1/2 [K15294]
- CPLX3 (136147376): complexin-3/4 [K15295]
- CPLX4 (136166074): complexin-3/4 [K15295]
- NAPA (136161495): alpha-soluble NSF attachment protein [K15296]
- SNAP25 (136159068): synaptosomal-associated protein 25 [K18211]
- DNM2 (136155738): dynamin 2 [K23484; EC 3.6.5.5]

Name of this pathway: Synaptic vesicle cycle - Muntiacus reevesi (Reeves' muntjac)
KEGG pathway mree04721
Class: Organismal Systems > Nervous system

Communication between neurons is mediated by the release of neurotransmitter from synaptic vesicles (SVs). At the nerve terminal, SVs cycle through repetitive episodes of exocytosis and endocytosis. SVs are filled with neurotransmitters by active transport. The loaded SVs are then docked at a specialized region of the presynaptic plasma membrane known as the active zone, where they undergo a priming reaction. Upon arrival of an action potential, Ca2+ enters through voltage-gated channels and neurotransmitter is released by exocytosis, usually in less than a millisecond. After fusion, the vesicle is retrieved by endocytosis and reloaded for another round of exocytosis.
